L-histidine biosynthesis in Corynebacterium choanae

Class: Amino-acid biosynthesis. Proteins placed by automatic annotation (unreviewed entries).

Sub-pathway: L-histidine from 5-phospho-alpha-D-ribose 1-diphosphate
Step 1 of 9: ATP phosphoribosyltransferase (EC 2.4.2.17). Genes: hisG (CCHOA_05875, A0A3G6J651)
  1-(5-phospho-beta-D-ribosyl)-ATP + diphosphate = 5-phospho-alpha-D-ribose 1-diphosphate + ATP [RHEA:18473]
Step 2 of 9: phosphoribosyl-ATP diphosphatase (EC 3.6.1.31). Genes: hisE (CCHOA_05880, A0A3G6J6J6)
  1-(5-phospho-beta-D-ribosyl)-ATP + H2O = 1-(5-phospho-beta-D-ribosyl)-5'-AMP + diphosphate + H(+) [RHEA:22828]
Step 3 of 9: phosphoribosyl-AMP cyclohydrolase (EC 3.5.4.19); phosphoribosyl-ATP diphosphatase (EC 3.6.1.31). Genes: hisI (CCHOA_02945, A0A3G6J4K1)
  1-(5-phospho-beta-D-ribosyl)-5'-AMP + H2O = 1-(5-phospho-beta-D-ribosyl)-5-[(5-phospho-beta-D-ribosylamino)methylideneamino]imidazole-4-carboxamide [RHEA:20049]
  1-(5-phospho-beta-D-ribosyl)-ATP + H2O = 1-(5-phospho-beta-D-ribosyl)-5'-AMP + diphosphate + H(+) [RHEA:22828]
Step 4 of 9: 1-(5-phosphoribosyl)-5-[(5-phosphoribosylamino)methylideneamino]imidazole-4-carboxamide isomerase (EC 5.3.1.16). Genes: hisA (CCHOA_02930, A0A3G6J553)
  1-(5-phospho-beta-D-ribosyl)-5-[(5-phospho-beta-D-ribosylamino)methylideneamino]imidazole-4-carboxamide = 5-[(5-phospho-1-deoxy-D-ribulos-1-ylimino)methylamino]-1-(5-phospho-beta-D-ribosyl)imidazole-4-carboxamide [RHEA:15469]
Step 5 of 9: imidazole glycerol-phosphate synthase (EC 4.3.2.10). Genes: hisF (CCHOA_02940, A0A3G6JAL4)
  5-[(5-phospho-1-deoxy-D-ribulos-1-ylimino)methylamino]-1-(5-phospho-beta-D-ribosyl)imidazole-4-carboxamide + L-glutamine = D-erythro-1-(imidazol-4-yl)glycerol 3-phosphate + 5-amino-1-(5-phospho-beta-D-ribosyl)imidazole-4-carboxamide + L-glutamate + H(+) [RHEA:24793]
Step 5 of 9: imidazole glycerol-phosphate synthase (EC 4.3.2.10); glutaminase (EC 3.5.1.2). Genes: hisH (CCHOA_02925, A0A3G6J4I3)
  5-[(5-phospho-1-deoxy-D-ribulos-1-ylimino)methylamino]-1-(5-phospho-beta-D-ribosyl)imidazole-4-carboxamide + L-glutamine = D-erythro-1-(imidazol-4-yl)glycerol 3-phosphate + 5-amino-1-(5-phospho-beta-D-ribosyl)imidazole-4-carboxamide + L-glutamate + H(+) [RHEA:24793]
  L-glutamine + H2O = L-glutamate + NH4(+) [RHEA:15889]
Step 6 of 9: imidazoleglycerol-phosphate dehydratase (EC 4.2.1.19). Genes: hisB (CCHOA_02910, A0A3G6J7X5)
  D-erythro-1-(imidazol-4-yl)glycerol 3-phosphate = 3-(imidazol-4-yl)-2-oxopropyl phosphate + H2O [RHEA:11040]
Step 7 of 9: histidinol-phosphate transaminase (EC 2.6.1.9). Genes: hisC (CCHOA_02905, A0A3G6J4P2), pat (CCHOA_11270, A0A3G6J9F8)
  L-histidinol phosphate + 2-oxoglutarate = 3-(imidazol-4-yl)-2-oxopropyl phosphate + L-glutamate [RHEA:23744]
Step 8 of 9: histidinol-phosphatase (EC 3.1.3.15). Genes: hisN (CCHOA_02740, A0A3G6JAI0)
  L-histidinol phosphate + H2O = L-histidinol + phosphate [RHEA:14465]
Step 9 of 9: histidinol dehydrogenase (EC 1.1.1.23). Genes: hisD (CCHOA_02900, A0A3G6J4V6)
  L-histidinol + 2 NAD(+) + H2O = L-histidine + 2 NADH + 3 H(+) [RHEA:20641]
